# Coenzyme metabolism > tetrahydrofolate metabolism > gamma-glutamyl hydrolase (GGH)

Organism: Schrenkiella parvula
Source: MapMan bin assignment (PLAZA 5.0)

Genes assigned to this bin (4):
- Sp5g33740
- SpUn0074_0020
- SpUn0074_0050
- SpUn0074_0040

Identifier: 7.5.8
Parent bin: Coenzyme metabolism > tetrahydrofolate metabolism
